Pyruvate oxidation in Lactococcus lactis sub lactis Il1403

Genome GCF_000006865.1 (Bacilli); 5 of 10 orthologous groups present.

- AcoB, Pyruvate/2-oxoglutarate/acetoin dehydrogenase complex, dehydrogenase (E1) component, beta subunit (COG0022; EC 1.2.4.1): L_RS00370 (WP_010905076.1, 326 aa)
- AceF, Pyruvate/2-oxoglutarate dehydrogenase complex, dihydrolipoamide acyltransferase (E2) component (COG0508; EC 2.3.1.12): L_RS00365 (WP_010905075.1, 532 aa)
- AcoA, TPP-dependent pyruvate or acetoin dehydrogenase subunit alpha (COG1071; EC 1.2.4.1): L_RS00375 (WP_010905077.1, 374 aa)
- PflD, Pyruvate-formate lyase (COG1882; EC 2.3.1.54): L_RS03555 (WP_003129579.1, 787 aa)
- PDC1, TPP-dependent 2-oxoacid decarboxylase, includes indolepyruvate decarboxylase (COG3961; EC 4.1.1.1): L_RS06825 (WP_010905878.1, 457 aa)
Not found in this genome: PorA (COG0674), PorB (COG1013), PorG (COG1014), PorD (COG1144), AceE (COG2609)
